Organism: Zoysia japonica ssp. nagirizaki
Source: MapMan bin assignment (PLAZA 5.0)

Genes assigned to this bin (1):
- Zjn_sc00067.1.g01960.1.sm.mkhc

MapMan bin: Solute transport > primary active transport > V-type ATPase complex > membrane V0 subcomplex > subunit e
Identifier: 24.1.1.1.4
Parent bin: Solute transport > primary active transport > V-type ATPase complex > membrane V0 subcomplex
